# Toluene degradation - Parasphingorhabdus halotolerans
KEGG pathway phao00623
Organism: Parasphingorhabdus halotolerans (Prokaryotes > Bacteria > Alphaproteobacteria > Parasphingorhabdus)
Genes are placed on KEGG's reference pathway by orthology. The organism may not use every step.
Class: Metabolism > Xenobiotics biodegradation and metabolism

## Reactions
- 3-Chloro-2-methyldienelactone => 3-Chloro-2-methylmaleylacetate. 3-Chloro-2-methyldienelactone + H2O <=> 3-Chloro-2-methylmaleylacetate (R09220, EC 3.1.1.45). Catalysed by carboxymethylenebutenolidase: HF685_10595, HF685_13730.
- 2-Chloro-5-methyl-cis-dienelactone => 2-Chloro-5-methylmaleylacetate. 2-Chloro-5-methyl-cis-dienelactone + H2O <=> 2-Chloro-5-methylmaleylacetate (R09222, EC 3.1.1.45). Catalysed by carboxymethylenebutenolidase: HF685_10595, HF685_13730.
